Organism: Magnolia biondii
Source: MapMan bin assignment (PLAZA 5.0)

Genes assigned to this bin (2):
- MBI12_g09288_MAGBIO
- MBI12_g48127_MAGBIO

MapMan bin: Vesicle trafficking > Golgi-ER retrograde trafficking > vesicle tethering > COG tethering complex > component COG4
Identifier: 22.2.3.1.4
Parent bin: Vesicle trafficking > Golgi-ER retrograde trafficking > vesicle tethering > COG tethering complex
